Ribosome biogenesis in eukaryotes - Legionella waltersii
KEGG pathway lwa03008
Organism: Legionella waltersii (Prokaryotes > Bacteria > other Gammaproteobacteria > Legionella)
Projected from a reference pathway through KEGG orthologs, so not all of it need apply to this organism.
Class: Genetic Information Processing > Translation

Ribosomes are the cellular factories responsible for making proteins. In eukaryotes, ribosome biogenesis involves the production and correct assembly of four rRNAs and about 80 ribosomal proteins. It requires hundreds of factors not present in the mature particle. In the absence of these proteins, ribosome biogenesis is stalled and cell growth is terminated even under optimal growth conditions. The primary pre-rRNA transcript is assembled into the 90S pre-ribosome, which contains both 40S and 60S assembly factors. Within this complex, the pre-rRNA is cleaved. pre-60S ribosomes are subjected to several sequential processing steps in the nucleoplasm involving numerous assembly intermediates before it is exported to the cytoplasm and matured into the 60S ribosomal subunit. The pre-40S ribosome is matured to the small ribosomal subunit in the cytoplasm by cleavage.

Genes
* rnc (SAMEA4504053_2071): ribonuclease III [K03685; EC 3.1.26.3]
* orn (SAMEA4504053_3247): putative ACR [K13288; EC 3.1.-.-]
